Regulon: OBART05G21000 targets
Species: Oryza barthii
Database: PlantRegMap
Method: promoter scan with the factor's binding motif, no further support

Genes with the motif in their promoter (1280):
OBART02G12360, OBART04G27440, OBART01G35710, OBART12G04040, OBART11G05690, OBART10G14980, OBART05G25390, OBART02G04770, OBART07G23420, EPlOBAG00000002664, OBART08G13270, OBART12G15200, OBART09G15810, OBART08G19360, OBART05G09460, OBART02G34310, OBART07G12950, OBART03G24170, OBART03G26310, EPlOBAG00000002125, OBART11G10530, OBART10G18810, OBART01G09740, OBART03G35870, OBART02G08240,
OBART10G12470, OBART01G42550, OBART12G02630, OBART02G35100, OBART03G33410, OBART02G20410, OBART01G09330, GATA, OBART05G04590, EPlOBAG00000001009, OBART05G22110, OBART06G21070, OBART01G32980, OBART07G03060, OBART06G24250, OBART02G00340, OBART08G17710, OBART04G25960, OBART09G14160, OBART05G14420, OBART10G09160, EPlOBAG00000000778, EFTS, OBART06G13290, OBART05G10730,
OBART12G17750, EPlOBAG00000002111, OBART06G21500, OBART07G23680, OBART02G19760, OBART01G32270, OBART02G24120, OBART08G01090, OBART07G07040, OBART05G13520, OBART05G17050, OBART08G18250, OBART10G05750, OBART01G11450, OBART06G03970, OBART05G17120, OBART11G13600, OBART01G24430, OBART06G09540, EPlOBAG00000001980, OBART12G16600, OBART02G18990, OBART06G04680, OBART03G15560, OBART01G10130,
OBART03G05610, OBART09G20530, OBART06G08100, OBART01G18610, OBART11G13700, OBART05G22990, OBART06G07620, OBART03G31740, OBART12G05230, OBART06G10810, OBART02G12960, OBART04G20360, OBART01G14990, OBART01G43380, OBART04G23890, OBART05G01950, OBART12G17070, OBART03G26870, OBART12G16240, OBART03G38720, OBART10G09640, OBART09G00560, OBART09G13790, OBART08G23840, EPlOBAG00000001680,
OBART09G03590, EPlOBAG00000002354, OBART07G10540, OBART03G32490, OBART03G07850, OBART12G02070, OBART03G20020, OBART02G09630, EPlOBAG00000000679, OBART06G22650, EPlOBAG00000001879, OBART06G24960, OBART01G42410, OBART05G07170, OBART02G36720, OBART05G07790, OBART07G26590, OBART02G22580, OBART06G25130, OBART05G23540, OBART01G30510, OBART01G39140, OBART11G07860, OBART01G12950, OBART04G23380,
OBART07G04360, OBART05G03020, OBART05G16390, OBART10G17450, OBART12G09660, OBART01G41380, OBART07G05700, EPlOBAG00000002743, OBART12G16150, OBART09G16880, EPlOBAG00000000237, OBART05G25100, OBART01G43560, OBART12G11280, OBART04G17180, OBART08G13780, OBART08G14670, OBART04G29810, OBART01G30690, OBART04G26470, OBART03G05460, OBART05G12820, OBART09G18900, OBART10G16130, OBART06G02910,
OBART02G35310, OBART08G01770, OBART02G05870, EIF6, OBART01G40670, OBART09G00370, OBART01G20960, OBART12G03780, OBART02G38040, EPlOBAG00000000308, OBART02G06090, OBART08G09050, OBART08G03790, OBART09G03730, OBART02G13010, EPlOBAG00000000275, OBART01G14000, OBART02G12070, OBART01G44970, OBART01G07550, OBART04G05170, OBART02G26140, OBART07G00360, OBART07G18480, OBART01G29390,
OBART10G10260, OBART08G14730, OBART08G03600, OBART08G16880, OBART01G28510, OBART02G37880, OBART06G06550, OBART01G17550, OBART05G19890, OBART06G15800, OBART10G12600, OBART06G10110, EPlOBAG00000000040, OBART02G38350, EPlOBAG00000000286, OBART03G05520, OBART07G07740, OBART04G23010, OBART04G17460, OBART03G25010, OBART10G16970, OBART05G03540, OBART03G28860, OBART01G38060, OBART12G05820,
OBART03G29210, OBART02G26000, OBART02G22380, OBART04G18530, OBART03G05030, OBART08G13790, OBART01G38170, OBART09G18880, OBART10G10770, OBART09G19240, OBART06G03260, OBART04G06680, OBART01G20400, OBART10G06240, OBART12G09650, OBART10G16730, OBART01G18660, OBART04G16490, OBART03G32950, OBART07G08490, OBART08G06780, OBART05G05810, EPlOBAG00000000296, OBART05G15780, OBART03G31210,
OBART11G09780, OBART05G02370, OBART12G00590, OBART03G00770, OBART08G15190, OBART07G21300, OBART10G15650, OBART04G12850, OBART03G34750, OBART09G13270, OBART10G12830, OBART12G14950, OBART03G03230, OBART01G17520, OBART02G28750, OBART10G10250, OBART11G10540, OBART04G05610, OBART02G22210, OBART02G04240, OBART06G01890, OBART09G04420, OBART09G20450, OBART01G12190, EPlOBAG00000000309,
OBART09G12280, EPlOBAG00000000569, OBART03G20180, OBART02G27210, OBART06G12780, OBART03G10800, OBART11G18670, OBART01G32740, OBART03G14050, OBART10G14700, OBART04G29960, OBART11G21890, OBART05G17690, OBART03G13810, OBART01G12810, OBART02G12140, OBART07G21210, OBART02G04430, OBART10G05080, OBART03G34080, OBART05G17500, OBART10G01090, EPlOBAG00000000300, OBART02G28990, OBART10G06650,
OBART05G17850, EPlOBAG00000000103, OBART03G38270, OBART12G15270, OBART06G18300, OBART11G17580, OBART03G33370, OBART11G15400, OBART03G29150, OBART01G37640, OBART06G20560, OBART12G14410, EPlOBAG00000001591, OBART07G00030, OBART02G36370, OBART10G14300, OBART01G36720, OBART09G19370, OBART12G16560, OBART04G19620, OBART01G11680, OBART03G38690, OBART03G28180, OBART02G32460, OBART03G41070,
OBART06G08190, OBARTa0026G07.2, OBART10G03540, OBART01G26490, OBART02G19240, OBART05G26710, OBART12G15340, OBART02G20020, OBART11G21630, OBART11G15990, OBART12G04530, OBART10G15980, OBART07G01310, OBART03G25140, OBART11G12790, OBART07G26830, OBART02G16510, OBART04G20100, OBART09G17280, OBART09G10240, OBART09G11510, OBART03G32520, OBART03G14100, EPlOBAG00000000276, OBART12G04090,
OBART05G21400, OBART05G19610, OBART05G18900, OBART08G03750, OBART02G03100, OBART09G06880, OBART07G25570, OBART04G14370, OBART12G19130, OBART02G15030, OBART12G14720, OBART07G21720, OBART05G18710, OBART08G07220, OBART02G36250, EPlOBAG00000001880, OBART09G05240, OBART11G04890, OBART04G13220, OBART06G18150, OBART03G15140, OBART05G03210, OBART07G06820, OBART01G19360, OBART10G14990,
OBART01G04790, OBART10G17780, OBART03G37000, OBART07G02420, OBART10G06370, OBART01G40730, OBART05G17130, OBART01G13950, OBART10G16200, OBART07G13610, OBART01G25640, OBART07G11130, OBART07G04370, OBART07G09420, OBART12G03200, OBART10G06230, OBART05G07760, OBART07G20800, OBART01G45480, OBART07G02670, OBART07G14170, OBART02G24340, OBART11G12450, OBART03G15190, OBART06G02220,
OBART07G05210, OBART05G04520, OBART01G10960, OBART01G26540, OBART06G18000, OBART05G02980, OBART05G00400, OBART05G03950, OBART01G03450, OBART02G32050, OBART03G13140, EPlOBAG00000001888, OBART12G15720, OBART08G08770, OBART02G03850, OBART11G16410, OBART06G15400, OBART07G08110, OBART05G08300, OBART07G03360, OBART06G23030, OBART09G01730, OBART12G09460, OBART02G03330, OBART10G19360,
OBART06G21300, OBART04G29400, OBART02G28980, OBART02G15820, OBART08G22440, OBART05G07900, OBART04G18330, OBART07G15630, OBART12G12290, OBART02G05270, OBART05G17370, OBART01G41230, OBART08G02480, OBART03G16170, OBART01G14380, OBART07G05180, OBART01G21010, OBART11G23000, OBART07G08970, OBART01G09400, OBART03G18360, OBART03G06190, OBART08G17630, OBART02G26910, OBART10G06380,
OBART12G14020, OBART01G22790, OBART07G00150, OBART06G19320, OBART08G24000, OBART01G03870, OBART04G14540, OBART03G04050, OBART07G04180, OBART06G17890, OBART05G02740, OBART03G37540, EPlOBAG00000002187, OBART02G12120, OBART12G03910, OBART03G30650, OBART04G05290, OBART04G02820, OBART05G17520, OBART09G19480, OBART11G15970, OBART09G08280, OBART07G06950, OBART08G01340, OBART09G19150,
OBART01G13270, OBART05G24280, OBART04G24670, OBART07G04110, OBART03G27220, OBART03G14500, EPlOBAG00000000039, OBART08G20060, OBART01G29590, OBART02G08940, OBART01G41920, OBART05G12700, OBART06G28230, OBART10G00740, OBART02G18980, OBART01G35190, OBART07G07580, OBART12G06160, OBART10G08620, OBART10G11720, OBART12G05000, OBART11G08040, OBART06G20690, OBART07G22450, OBART03G21240,
OBART04G29750, OBART06G28090, OBART11G20270, OBART12G05010, OBART05G21180, OBART11G18440, OBART08G15410, OBART04G04560, OBART08G07340, OBART03G38910, OBART12G16270, OBART11G21050, OBART09G11270, OBART11G03660, OBART03G29330, OBART02G13000, OBART02G30310, OBART03G11140, OBART05G26700, OBART10G12300, OBART06G14890, OBART08G19030, OBART02G00730, OBART01G44700, OBART10G18680,
OBART09G05470, OBART08G05280, OBART07G05300, OBART11G09690, OBART05G21060, OBART02G33350, OBART06G14230, OBART12G10960, OBART04G08050, OBART06G13690, OBART11G17540, OBART11G22550, OBART01G41960, OBART02G30320, OBART09G14150, OBART04G13340, OBART06G24120, EPlOBAG00000002046, OBART05G27830, OBART07G16990, OBART02G10730, EPlOBAG00000000273, OBART03G12100, OBART05G21660, OBART08G08700,
OBART01G17800, OBART10G07620, OBART06G07990, OBART10G06700, OBART04G05190, OBART09G12680, OBART06G18180, OBART04G02130, OBART05G26940, OBART05G07850, OBART03G08710, OBART01G08270, OBART07G23690, OBART11G03190, OBART03G16780, OBART02G29220, OBART01G44340, OBART09G12800, OBART12G10980, OBART07G17760, OBART09G19650, OBART04G08470, OBART10G10390, OBART05G22840, OBART08G04190,
OBART03G22190, OBART10G11420, OBART01G11650, OBART11G22590, OBART05G03260, OBART09G07590, OBART01G00020, OBART03G23550, OBART12G14340, OBART12G12820, OBART01G00970, OBART04G13360, OBART06G22290, OBART01G07080, OBART12G00040, OBART01G24180, OBART11G00930, OBART07G18830, OBART03G30580, OBART11G10460, OBART03G34710, OBART02G27400, OBART02G28180, OBART05G13250, OBART08G13280,
EPlOBAG00000000227, OBART11G02360, OBART09G13880, OBART07G03810, OBART10G06660, OBART01G09850, OBART05G20570, OBART01G26280, OBART03G28050, OBART08G11500, OBART11G08110, OBART07G20980, OBART06G04020, OBART02G37990, OBART01G28650, EPlOBAG00000001669, OBART05G05120, OBART03G39210, OBART02G29050, OBART08G05450, OBART01G36260, OBART03G32620, OBART01G41950, OBART02G32380, OBART07G04790,
OBART06G05320, OBART04G02350, OBARTa0044N24.18-1, OBART04G22690, OBART09G16310, OBART03G01310, OBART01G18620, OBART08G02850, OBART03G14770, OBART02G31310, OBART12G00530, OBART04G05000, OBART03G37660, LSM5, OBART01G08940, OBART03G37670, OBART03G04660, OBART04G20320, OBART07G04960, OBART06G08460, EPlOBAG00000000303, OBART11G15380, EPlOBAG00000001501, OBART03G23560, OBART11G16580,
OBART07G27440, OBART12G15430, OBART03G35150, OBART06G21370, OBART06G00090, OBART11G00940, OBART09G14500, OBART05G13830, OBART08G01630, OBART07G13260, OBART03G12650, OBART10G11710, OBART06G20030, OBART11G05700, OBART05G25880, OBART01G40170, OBART04G07540, OBART01G08700, OBART01G21750, OBART07G09660, OBART05G25920, OBART09G01720, OBART05G23140, OBART05G02970, OBART07G25140,
OBART06G25410, OBART08G01620, OBART06G19090, OBART03G00160, OBART01G45160, OBART05G16470, OBART05G14130, OBART03G26670, OBART11G23590, OBART01G37030, EPlOBAG00000000847, OBART11G07960, OBART05G26090, OBART06G23330, OBART09G07410, OBART06G06370, OBART09G03430, OBART03G16070, OBART03G34760, OBART05G22980, OBART08G03810, OBART07G22230, OBART12G18730, OBART12G17830, OBART01G13420,
OBART08G17690, EPlOBAG00000001724, OBART02G01990, OBART06G10300, OBART07G21550, OBART06G02250, OBART03G21210, EPlOBAG00000000035, OBART09G14320, OBART03G31540, OBART08G14740, OBART07G21940, OBART03G16660, OBART07G21620, OBART07G03290, OBART11G20070, OBART07G17410, EPlOBAG00000000828, OBART09G09700, OBART11G17650, OBART12G10600, OBART09G09730, OBART02G23460, OBART03G02470, OBART10G15960,
OBART08G07040, EPlOBAG00000000102, OBART01G38580, OBART08G09180, OBART06G04760, OBART05G26620, OBART08G04890, OBART07G18100, OBART05G19100, OBART01G05710, OBART03G08560, OBART02G23100, OBART10G00130, OBART06G05350, OBART11G16540, OBART08G20490, OBART02G35520, OBART02G02220, OBART06G06610, OBART09G17480, OBART02G19020, OBART01G45120, OBART02G22560, OBART01G00280, OBART01G09230,
OBART06G24620, OBART01G10240, OBART01G21760, OBART12G08360, OBART03G30960, OBART09G11170, OBART07G18340, OBART08G15330, OBART03G38920, OBART11G01430, OBART09G18960, OBART06G13150, OBART06G12080, OBART08G21600, OBART07G19980, OBART07G01680, OBART11G15100, OBART10G19240, OBART07G17330, OBART08G08280, OBART08G16750, OBART11G16600, OBART05G01550, OBART07G21400, OBART01G20140,
OBART11G19970, OBART03G32310, OBART02G01530, OBART03G20630, OBART02G11350, OBART01G19130, OBART02G31440, OBART11G18110, OBART04G20470, EPlOBAG00000000304, OBART05G17160, EPlOBAG00000001387, OBART10G04940, OBART05G16940, OBART03G14310, OBART02G06510, OBART06G15670, OBART01G21680, OBART03G22510, OBART10G14230, OBART02G37590, OBART06G23200, OBART01G13600, OBART03G18880, OBART12G05290,
OBART04G27540, OBART11G09360, OBART07G10260, OBART02G21960, OBART01G06800, OBART05G05020, OBART08G11490, OBART06G05600, OBART04G23860, OBART09G02500, OBART01G06610, OBART05G23370, OBART05G22750, OBART07G04400, OBART04G05410, OBART07G08700, OBART11G00070, OBART06G23990, OBART02G07500, OBART10G12330, OBART10G14840, OBART01G04290, OBART05G05300, OBART06G13950, OBART03G40160,
OBART07G22870, EPlOBAG00000001403, OBART05G10740, OBART03G26320, OBART01G37500, OBART11G04180, OBART03G03460, OBART08G21490, OBART05G24220, OBART03G25670, OBART05G18890, OBART05G23820, OBART02G03690, OBART02G30230, OBART11G09240, OBART01G07290, OBART06G10310, OBART05G12200, OBART11G05220, OBART03G28460, OBART09G01290, EPlOBAG00000001893, OBART07G25250, OBART10G09840, OBART12G03090,
OBART01G33740, OBART10G08180, OBART06G26560, OBART01G22930, OBART06G20420, OBART01G32260, OBART04G03470, OBART08G13420, EPlOBAG00000000422, EPlOBAG00000001040, OBART01G27920, OBART12G13460, OBART01G32350, OBART06G27420, OBART09G19660, OBART08G21420, OBART02G18540, OBART08G06090, OBART07G12260, OBART07G21080, OBART03G05280, OBART05G14620, OBART08G08240, OBART01G38530, OBART03G10360,
OBART09G17420, OBART03G35430, OBART03G26520, OBART01G22150, OBART07G15790, OBART01G14880, OBART08G15240, OBART02G10740, OBART09G13590, OBART01G41770, OBART03G40200, OBART03G24650, EPlOBAG00000000504, OBART03G40190, OBART12G16220, OBART05G21870, OBART06G04580, OBART07G13440, OBART02G26010, OBART07G16180, OBART11G16460, OBART10G15870, OBART07G22340, OBART06G17390, OBART05G05230,
OBART08G23990, EPlOBAG00000000339, OBART09G07880, OBART05G12600, OBART07G23280, OBART02G37040, OBART03G29710, OBART02G11520, OBART03G08580, OBART05G05680, OBART09G10330, OBART05G01020, OBART03G08080, OBART08G04960, OBART12G09770, OBART03G30220, OBART03G12250, OBART04G23700, OBART06G04770, OBART03G38840, OBART11G01960, EPlOBAG00000001876, OBART06G26100, OBART04G08800, LSM1,
OBART02G01670, OBART10G16740, OBART01G41750, OBART04G03340, OBART11G01470, OBART01G30270, OBART09G02860, OBART07G12620, OBART09G06300, OBART02G24350, OBART05G26020, OBART08G23430, OBART10G15990, OBART07G02650, OBART01G00920, OBART09G09710, OBART04G07150, OBART11G01510, OBART10G18800, OBART10G06350, OBART06G04220, OBART02G32970, OBART08G19990, OBART01G42930, OBART12G18910,
OBART02G07460, OBART08G09000, OBART12G03980, OBART01G27650, OBART08G11660, OBART06G21050, OBART02G24890, OBART12G14600, OBART02G13510, OBART10G15970, OBART08G13130, OBART05G21020, OBART12G03320, OBART08G18360, OBART06G20180, OBART01G42210, OBART04G30570, OBART08G04950, OBART05G08620, OBART04G14150, OBART09G10970, OBART08G18260, OBART03G12170, OBART02G37870, OBART05G06260,
OBART10G14520, OBART01G01670, OBART04G14070, OBART09G18250, OBART09G12810, OBART01G38790, OBART11G14110, OBART09G19640, OBART12G00690, OBART03G37030, EPlOBAG00000000262, OBART01G18030, OBART04G09580, OBART11G04970, OBART06G24970, OBART01G20070, OBART06G14690, OBART01G09890, OBART05G26190, OBART02G07420, OBART06G09440, OBART10G06880, OBART02G13240, OBART07G26660, OBART02G05770,
OBART09G05540, OBART02G12520, OBART01G32600, OBART03G08270, OBART05G04980, OBART05G16740, OBART02G03780, OBART03G01070, OBART02G28190, OBART07G22560, OBART06G03680, OBART04G22640, OBART05G03670, OBART03G13590, OBART03G01560, OBART06G03600, EPlOBAG00000000311, OBART02G21850, OBART11G14530, OBART03G15740, OBART04G19820, OBART08G01200, OBART02G36120, OBART03G15220, OBART04G09370,
OBART02G29310, OBART08G18960, OBART01G18230, OBART12G14650, OBART05G12610, OBART06G23320, OBART07G01070, OBART05G01600, OBART03G39770, OBART12G00580, OBART01G16920, OBART02G35080, EPlOBAG00000002037, OBART09G14430, EPlOBAG00000000234, OBART02G02030, OBART03G10390, OBART09G16870, OBART06G04830, OBART07G15220, OBART10G12900, OBART10G00730, OBART02G20830, OBART11G21620, OBART05G10340,
OBART02G14350, OBART02G32310, OBART06G19690, OBART06G09520, OBART04G04990, OBART09G11660, OBART05G20360, OBART09G12570, OBART02G19250, OBART02G34620, OBART01G05410, OBART05G16070, OBART06G03960, OBART03G01860, OBART04G21190, OBART10G14770, OBART01G36730, OBART11G04330, OBART01G11030, OBART06G27140, OBART12G02970, OBART03G21230, OBART12G16630, OBART02G07670, OBART02G16350,
OBART06G25710, OBART05G04670, OBART05G24190, OBART06G01000, OBART10G16580, OBART09G07470, OBART05G09950, OBART07G03470, OBART02G01630, OBART01G24380, OBART10G17900, OBART06G07090, OBART04G10610, OBART02G26150, OBART02G09530, OBART11G15240, OBART03G06060, OBART06G02230, OBART06G01860, OBART09G13500, OBART03G11080, OBART01G01390, OBART05G06400, OBART10G06440, OBART07G19680,
OBART03G14370, OBART01G21400, OBART05G00820, OBART06G23260, OBART05G26000, OBART08G17610, OBART03G23000, OBART12G14040, OBART05G19120, OBART06G27210, OBART05G17820, OBART07G26120, OBART10G18300, OBART07G22160, OBART02G33510, OBART04G26330, OBART12G02090, OBART10G14310, EPlOBAG00000002756, EPlOBAG00000001878, OBART08G04940, OBART04G27780, OBART03G34480, OBART02G10470, OBART02G29030,
OBART01G41910, OBART09G01450, OBART12G19170, OBART06G07790, OBART12G16680, OBART07G02780, EPlOBAG00000001471, OBART04G14850, OBART10G00820, OBART07G08270, OBART09G03660, OBART05G22770, OBART04G09350, OBART07G27070, OBART06G09210, OBART07G03980, OBART05G26450, OBART01G07900, OBART05G14850, OBART03G17380, OBART12G12720, OBART11G06380, OBART03G33420, OBART05G22660, OBART10G19020,
OBART04G27770, OBART01G31540, EPlOBAG00000000307, OBART02G35450, OBART05G22420, OBART03G34210, OBART02G20550, OBART07G04970, OBART02G19270, OBART08G10180, OBART06G02150, OBART07G10840, OBART12G15900, OBART04G19900, OBART02G17750, OBART08G16010, OBART11G23740, OBART06G19870, OBART09G14330, OBART04G15820, OBART09G09970, OBART05G03690, OBART05G09760, OBART03G36080, OBART11G00440,
OBART04G10380, OBART06G16040, OBART05G21500, OBART01G14980, OBART11G05990, OBART11G03720, OBART12G03660, OBART06G10830, OBART07G05430, OBART08G03830, OBART02G24230, OBART03G17480, OBART02G19630, OBART09G20520, OBART04G13660, OBART11G18770, OBART06G19610, OBART07G17250, OBART09G07560, OBART04G05060, OBART05G02560, OBART04G22310, OBART01G07920, OBART01G27100, OBART07G16390,
OBART10G14250, OBART11G06980, OBART09G13260, OBART12G01150, OBART01G26090, OBART12G19870, EPlOBAG00000001873, OBART06G05700, OBART07G11910, OBART07G10660, OBART09G07850, OBART01G28110, OBART04G29590, OBART12G05310, OBART03G24720, OBART03G37360, OBART01G10740, OBART01G13880, OBART04G28900, OBART11G04430, OBART10G09950, OBART03G12860, OBART01G25460, OBART11G21060, OBART01G00270,
OBART11G16750, OBART09G09640, OBART12G14120, OBART07G03490, OBART03G28200, EPlOBAG00000000293, OBART11G17990, OBART07G09560, OBART08G10690, OBART06G27180, OBART12G12010, OBART02G09150, EPlOBAG00000000305, OBART12G04520, OBART06G10100, OBART10G14490, OBART04G30520, OBART07G06100, OBART09G13840, OBART05G18510, OBART07G26370, EPlOBAG00000000302, OBART04G03090, OBART05G24150, OBART06G10900,
OBART08G00340, OBART05G23550, EPlOBAG00000002811, OBART04G15510, OBART09G05750, OBART03G18760, OBART06G20740, OBART04G16500, OBART05G04290, OBART09G00550, OBART07G02460, OBART06G13640, OBART06G01210, OBART12G02400, OBART03G19790, OBART12G13110, EPlOBAG00000002440, OBART08G16870, OBART11G10310, OBART01G00980, OBART05G04990, OBART08G21590, OBART05G21410, OBART06G25700, OBART11G09700,
EPlOBAG00000001498, OBART04G12220, OBART05G02340, OBART06G03270, OBART05G01570, OBART09G09660, OBART09G09670, OBART03G28060, OBART11G21420, OBART12G03460, OBART08G20730, OBART05G24630, OBART01G18530, EPlOBAG00000000235, OBART07G26600, OBART11G05440, EPlOBAG00000000285, OBART02G13230, OBART02G13750, OBART02G28680, OBART02G03830, EPlOBAG00000000101, OBART09G11060, OBART03G14490, OBART07G22170,
OBART02G17760, OBART06G08850, OBART12G14740, OBART08G02960, OBART03G38410
